A KEGG organism pathway
Organism: Dyadobacter sandarakinus (Prokaryotes > Bacteria > Bacteroidota > Dyadobacter)
Projected from a reference pathway through KEGG orthologs, so not all of it need apply to this organism.
Only part of this genome's gene assignments is listed here.

Reaction sequence 1 (genes listed for only part of it):
(1) UDP-N-acetyl-alpha-D-glucosamine => UDP-3-O-(3-hydroxytetradecanoyl)-N-acetylglucosamine. (3R)-3-Hydroxytetradecanoyl-[acyl-carrier protein] + UDP-N-acetyl-alpha-D-glucosamine <=> Acyl-carrier protein + UDP-3-O-(3-hydroxytetradecanoyl)-N-acetylglucosamine (R04567, EC 2.3.1.129). Catalysed by UDP-N-acetylglucosamine acyltransferase: lpxA (HWI92_14280).
(2) UDP-3-O-(3-hydroxytetradecanoyl)-N-acetylglucosamine => UDP-3-O-(3-hydroxytetradecanoyl)-D-glucosamine. UDP-3-O-(3-hydroxytetradecanoyl)-N-acetylglucosamine + H2O <=> UDP-3-O-(3-hydroxytetradecanoyl)-D-glucosamine + Acetate (R04587, EC 3.5.1.108). Catalysed by UDP-3-O-[3-hydroxymyristoyl] N-acetylglucosamine deacetylase / 3-hydroxyacyl-[acyl-carrier-protein] dehydratase: HWI92_14285.
(3) UDP-3-O-(3-hydroxytetradecanoyl)-D-glucosamine => UDP-2,3-bis(3-hydroxytetradecanoyl)glucosamine. UDP-3-O-(3-hydroxytetradecanoyl)-D-glucosamine + (3R)-3-Hydroxytetradecanoyl-[acyl-carrier protein] <=> UDP-2,3-bis(3-hydroxytetradecanoyl)glucosamine + Acyl-carrier protein (R04550, EC 2.3.1.191). Catalysed by UDP-3-O-[3-hydroxymyristoyl] glucosamine N-acyltransferase: lpxD (HWI92_14290).
(4) UDP-2,3-bis(3-hydroxytetradecanoyl)glucosamine => Lipid X. UDP-2,3-bis(3-hydroxytetradecanoyl)glucosamine + H2O <=> UMP + Lipid X (R04549, EC 3.6.1.54). Catalysed by UDP-2,3-diacylglucosamine hydrolase: HWI92_14175.
(5) UDP-2,3-bis(3-hydroxytetradecanoyl)glucosamine + Lipid X => Lipid A disaccharide. UDP-2,3-bis(3-hydroxytetradecanoyl)glucosamine + Lipid X <=> UDP + Lipid A disaccharide (R04606, EC 2.4.1.182). Catalysed by lipid-A-disaccharide synthase: lpxB (HWI92_24685).
(6) Lipid A disaccharide => 2,3,2'3'-Tetrakis(3-hydroxytetradecanoyl)-D-glucosaminyl-1,6-beta-D-glucosamine 1,4'-bisphosphate. ATP + Lipid A disaccharide <=> ADP + 2,3,2'3'-Tetrakis(3-hydroxytetradecanoyl)-D-glucosaminyl-1,6-beta-D-glucosamine 1,4'-bisphosphate (R04657, EC 2.7.1.130). Catalysed by tetraacyldisaccharide 4'-kinase: lpxK (HWI92_01535).
(7) 2,3,2'3'-Tetrakis(3-hydroxytetradecanoyl)-D-glucosaminyl-1,6-beta-D-glucosamine 1,4'-bisphosphate => 3-Deoxy-D-manno-octulosonyl-lipid IV(A). 2,3,2'3'-Tetrakis(3-hydroxytetradecanoyl)-D-glucosaminyl-1,6-beta-D-glucosamine 1,4'-bisphosphate + CMP-3-deoxy-D-manno-octulosonate <=> 3-Deoxy-D-manno-octulosonyl-lipid IV(A) + CMP (R04658, EC 2.4.99.12). Catalysed by 3-deoxy-D-manno-octulosonic-acid transferase: HWI92_15110, HWI92_24355.
(8) 3-Deoxy-D-manno-octulosonyl-lipid IV(A) => KDO2-lipid IVA. 3-Deoxy-D-manno-octulosonyl-lipid IV(A) + CMP-3-deoxy-D-manno-octulosonate <=> KDO2-lipid IVA + CMP (R05074, EC 2.4.99.13). Catalysed by 3-deoxy-D-manno-octulosonic-acid transferase: HWI92_15110, HWI92_24355.
(9) KDO2-lipid IVA => Lauroyl-KDO2-lipid IV(A). Dodecanoyl-[acyl-carrier protein] + KDO2-lipid IVA <=> Lauroyl-KDO2-lipid IV(A) + Acyl-carrier protein (R05146, EC 2.3.1.241). Catalysed by Kdo2-lipid IVA lauroyltransferase/acyltransferase: HWI92_04710, HWI92_24460.
(10) Lauroyl-KDO2-lipid IV(A) => KDO2-lipid A. Reaction R05075.

Further reactions:
* Octadecanoyl-[acyl-carrier protein] + H. pylori KDO2-lipid IVA <=> Stearoyl-KDO2-lipid IVA + Acyl-carrier protein (R12193, EC 2.3.1.-). Catalysed by Kdo2-lipid IVA lauroyltransferase/acyltransferase: HWI92_04710, HWI92_24460.
* 3-Deoxy-D-manno-octulosonyl-lipid IV(A) + CMP-3-deoxy-D-manno-octulosonate <=> Di[3-deoxy-D-manno-octulosonyl]-lipid IV(A) + CMP (R06285, EC 2.4.99.13). Catalysed by 3-deoxy-D-manno-octulosonic-acid transferase: HWI92_15110, HWI92_24355.

This pathway is Lipopolysaccharide biosynthesis - Dyadobacter sandarakinus.
KEGG pathway dsn00540
Class: Metabolism > Glycan biosynthesis and metabolism

Lipopolysaccharide (LPS) is the major component of the outer membrane of Gram-negative bacteria consisting of three domains: a hydrophobic anchor called lipid A, a non-repeating core oligosaccharide (OS) and a repetitive glycan polymer called O-antigen or O-polysaccharide (O-PS). The enzymes for the biosynthesis of lipid A are well conserved among Gram-negative bacterial species. The core OS connecting lipid A with O-antigen is divided into inner and outer parts. Five core types, K-12 and R1-R4, are identified in Escherichia coli, with the common inner part composed of Kdo (ketodeoxyoctulosonic acid) and Hep (heptose) residues and the outer part made of various sugar residues. O-antigen is the most variable part used for serotyping of pathogenic Escherichia coli, where about 170 types are known. All three domains are involved in toxicity, pathogenicity, antimicrobial resistance and other activities.
